Organism: Epilithonimonas vandammei. Proteins placed by automatic annotation (unreviewed entries).

Member: lipid IVA 3-deoxy-D-manno-octulosonic acid transferase (EC 2.4.99.12). Genes: EIB74_04470 (A0A3G8Y1L9)
  lipid IVA (E. coli) + CMP-3-deoxy-beta-D-manno-octulosonate = alpha-Kdo-(2->6)-lipid IVA (E. coli) + CMP + H(+) [RHEA:28066]

Pathway: LPS core biosynthesis (bacterial outer membrane biogenesis) in Epilithonimonas vandammei.
